Type V secretion system in Arcticibacterium luteifluviistationis SM1504T

Genome GCF_003258705.1 (Bacteroidota); 2 of 4 orthologous groups present.

- TamB, Autotransporter translocation and assembly protein TamB (COG2911): DJ013_RS06205 (WP_162628072.1, 1534 aa), DJ013_RS21610 (WP_111374005.1, 1630 aa)
- Hia, Type Vc autotransporter adhesin, Ata/Hia family (COG5295): DJ013_RS15045 (WP_111372774.1, 732 aa), DJ013_RS15050 (WP_162628201.1, 774 aa)
Not found in this genome: FhaC (COG2831), EstA (COG5571)
